Pathway: Valine, leucine and isoleucine biosynthesis - Eubacterium eligens
KEGG pathway eel00290
Organism: Eubacterium eligens (Prokaryotes > Bacteria > Clostridia > Lachnospira)
Genes are placed on KEGG's reference pathway by orthology. The organism may not use every step.
Class: Metabolism > Amino acid metabolism

[Valine/isoleucine biosynthesis, pyruvate => valine / 2-oxobutanoate => isoleucine (module M00019, complete in this genome)]
Step 1: Pyruvate => (S)-2-Acetolactate. (S)-2-Acetolactate + CO2 <=> 2 Pyruvate (R00226, EC 2.2.1.6). Catalysed by acetolactate synthase I/II/III large subunit: EUBELI_00763; acetolactate synthase I/III small subunit: EUBELI_01374.
Step 2: (S)-2-Acetolactate <=> 3-Hydroxy-3-methyl-2-oxobutanoic acid (R05071, EC 1.1.1.86). Catalysed by ketol-acid reductoisomerase: EUBELI_01373.
Step 3: 3-Hydroxy-3-methyl-2-oxobutanoic acid <=> (R)-2,3-Dihydroxy-3-methylbutanoate. (R)-2,3-Dihydroxy-3-methylbutanoate + NADP+ <=> 3-Hydroxy-3-methyl-2-oxobutanoic acid + NADPH + H+ (R04440, EC 1.1.1.86). Catalysed by ketol-acid reductoisomerase: EUBELI_01373.
Alternative to steps 2-3: (S)-2-Acetolactate => (R)-2,3-Dihydroxy-3-methylbutanoate. (R)-2,3-Dihydroxy-3-methylbutanoate + NADP+ <=> (S)-2-Acetolactate + NADPH + H+ (R04439, EC 1.1.1.86). Catalysed by ketol-acid reductoisomerase: EUBELI_01373.
Step 4: (R)-2,3-Dihydroxy-3-methylbutanoate => 3-Methyl-2-oxobutanoic acid. (R)-2,3-Dihydroxy-3-methylbutanoate <=> 3-Methyl-2-oxobutanoic acid + H2O (R04441, EC 4.2.1.9). Catalysed by dihydroxy-acid dehydratase: EUBELI_00762, EUBELI_20203.
Step 5: 3-Methyl-2-oxobutanoic acid => L-Valine. L-Valine + 2-Oxoglutarate <=> 3-Methyl-2-oxobutanoic acid + L-Glutamate (R01214, EC 2.6.1.42). Catalysed by branched-chain amino acid aminotransferase: EUBELI_01912.
Step 6: New starting compound: 2-Oxobutanoate => (S)-2-Aceto-2-hydroxybutanoate. Pyruvate + 2-Oxobutanoate <=> (S)-2-Aceto-2-hydroxybutanoate + CO2 (R08648, EC 2.2.1.6). Catalysed by acetolactate synthase I/II/III large subunit: EUBELI_00763; acetolactate synthase I/III small subunit: EUBELI_01374.
Step 7: (S)-2-Aceto-2-hydroxybutanoate <=> (R)-3-Hydroxy-3-methyl-2-oxopentanoate (R05069, EC 1.1.1.86). Catalysed by ketol-acid reductoisomerase: EUBELI_01373.
Step 8: (R)-3-Hydroxy-3-methyl-2-oxopentanoate <=> (R)-2,3-Dihydroxy-3-methylpentanoate. (R)-2,3-Dihydroxy-3-methylpentanoate + NADP+ <=> (R)-3-Hydroxy-3-methyl-2-oxopentanoate + NADPH + H+ (R05068, EC 1.1.1.86). Catalysed by ketol-acid reductoisomerase: EUBELI_01373.
Step 9: (R)-2,3-Dihydroxy-3-methylpentanoate => (S)-3-Methyl-2-oxopentanoic acid. (R)-2,3-Dihydroxy-3-methylpentanoate <=> (S)-3-Methyl-2-oxopentanoic acid + H2O (R05070, EC 4.2.1.9). Catalysed by dihydroxy-acid dehydratase: EUBELI_00762, EUBELI_20203.
Step 10: (S)-3-Methyl-2-oxopentanoic acid => L-Isoleucine. L-Isoleucine + 2-Oxoglutarate <=> (S)-3-Methyl-2-oxopentanoic acid + L-Glutamate (R02199, EC 2.6.1.42). Catalysed by branched-chain amino acid aminotransferase: EUBELI_01912.

[Leucine biosynthesis, 2-oxoisovalerate => 2-oxoisocaproate (module M00432, complete in this genome)]
Step 1: 3-Methyl-2-oxobutanoic acid + Acetyl-CoA => alpha-Isopropylmalate. alpha-Isopropylmalate + CoA <=> Acetyl-CoA + 3-Methyl-2-oxobutanoic acid + H2O (R01213, EC 2.3.3.13). Catalysed by 2-isopropylmalate synthase: EUBELI_01226.
Step 2: alpha-Isopropylmalate <=> (2R,3S)-3-Isopropylmalate. alpha-Isopropylmalate <=> 2-Isopropylmaleate + H2O (R03968, EC 4.2.1.33). Catalysed by 3-isopropylmalate/(R)-2-methylmalate dehydratase large subunit: EUBELI_01366, EUBELI_01368; 3-isopropylmalate/(R)-2-methylmalate dehydratase small subunit: EUBELI_01367. Then: (2R,3S)-3-Isopropylmalate <=> 2-Isopropylmaleate + H2O (R04001, EC 4.2.1.33). Catalysed by 3-isopropylmalate/(R)-2-methylmalate dehydratase large subunit: EUBELI_01366, EUBELI_01368; 3-isopropylmalate/(R)-2-methylmalate dehydratase small subunit: EUBELI_01367.
Step 3: (2R,3S)-3-Isopropylmalate => 4-Methyl-2-oxopentanoate. (2R,3S)-3-Isopropylmalate + NAD+ <=> (2S)-2-Isopropyl-3-oxosuccinate + NADH + H+ (R04426, EC 1.1.1.85). Catalysed by 3-isopropylmalate dehydrogenase: EUBELI_00761. Then: 4-Methyl-2-oxopentanoate + CO2 <=> (2S)-2-Isopropyl-3-oxosuccinate (R01652). Non-enzymatic.

[Isoleucine biosynthesis, pyruvate => 2-oxobutanoate (module M00535, partly present)]
Step 1: Pyruvate => (R)-2-Methylmalate. Reaction R07399. No gene is listed for this step.
Step 2: (R)-2-Methylmalate => 2-Methylmaleate. (R)-2-Methylmalate <=> 2-Methylmaleate + H2O (R03896, EC 4.2.1.35). Catalysed by 3-isopropylmalate/(R)-2-methylmalate dehydratase large subunit: EUBELI_01366, EUBELI_01368; 3-isopropylmalate/(R)-2-methylmalate dehydratase small subunit: EUBELI_01367.
Step 3: 2-Methylmaleate => D-erythro-3-Methylmalate. 2-Methylmaleate + H2O <=> D-erythro-3-Methylmalate (R03898, EC 4.2.1.35). Catalysed by 3-isopropylmalate/(R)-2-methylmalate dehydratase large subunit: EUBELI_01366, EUBELI_01368; 3-isopropylmalate/(R)-2-methylmalate dehydratase small subunit: EUBELI_01367.
Step 4: D-erythro-3-Methylmalate => 2-Oxobutanoate. 2-Oxobutanoate + CO2 + NADH + H+ <=> D-erythro-3-Methylmalate + NAD+ (R00994, EC 1.1.1.85). Catalysed by 3-isopropylmalate dehydrogenase: EUBELI_00761.

[Further reactions]
L-Threonine => 2-Oxobutanoate. L-Threonine <=> 2-Oxobutanoate + Ammonia (R00996, EC 4.3.1.19). Catalysed by threonine dehydratase: EUBELI_01056.
L-Leucine <=> 4-Methyl-2-oxopentanoate. L-Leucine + 2-Oxoglutarate <=> 4-Methyl-2-oxopentanoate + L-Glutamate (R01090, EC 2.6.1.42). Catalysed by branched-chain amino acid aminotransferase: EUBELI_01912.

[Modules complete in this genome]
Valine/isoleucine biosynthesis, pyruvate => valine / 2-oxobutanoate => isoleucine (M00019)
Isoleucine biosynthesis, threonine => 2-oxobutanoate => isoleucine (M00570)
Leucine biosynthesis, 2-oxoisovalerate => 2-oxoisocaproate (M00432)
